Target: LOC103694242
Organism: Rattus norvegicus (translated from human by orthology)
Evidence: text mining, prediction, high-throughput screens or automatic expansion of pathway diagrams; not curated as such by hand
Identifier: F1LUE9

Text-mined or predicted regulation:
A6KJL2 induces transcription of LOC103694242 [ExTRI; PMID 9740027]
Zbtb4 (Zinc finger and BTB domain-containing protein 4) induces transcription of LOC103694242 [ExTRI; PMID 20144594]
Transcription factors without a cited paper, each regulates transcription of LOC103694242: A6IHU9, Egr1, Ets1, Foxa1, Hnf4a, Prdm14, Tp53 [PAZAR, DoRothEA confidence D]; Bcl11a, Chd2, Ebf1, Mef2a, Pax5, Spi1, Tcf12, Yy1 [ENCODE-distal]; Gtf2b, Taf1 [ENCODE-proximal]; Pax6, Smad5 [ReMap, DoRothEA confidence D]